Organism: Ectopseudomonas guguanensis. Proteins placed by automatic annotation (unreviewed entries).

Sub-pathway: dimethylallyl diphosphate from (2E)-4-hydroxy-3-methylbutenyl diphosphate
Step 1 of 1: 4-hydroxy-3-methylbut-2-enyl diphosphate reductase (EC 1.17.7.4). Genes: ispH (SAMN05216213_10299, A0A1H0MIP0)
  isopentenyl diphosphate + 2 oxidized [2Fe-2S]-[ferredoxin] + H2O = (2E)-4-hydroxy-3-methylbut-2-enyl diphosphate + 2 reduced [2Fe-2S]-[ferredoxin] + 2 H(+) [RHEA:24488]
  dimethylallyl diphosphate + 2 oxidized [2Fe-2S]-[ferredoxin] + H2O = (2E)-4-hydroxy-3-methylbut-2-enyl diphosphate + 2 reduced [2Fe-2S]-[ferredoxin] + 2 H(+) [RHEA:24825]

Pathway: dimethylallyl diphosphate biosynthesis (isoprenoid biosynthesis) in Ectopseudomonas guguanensis.
